A KEGG organism pathway
Organism: Mesorhizobium loti NZP2037 (Prokaryotes > Bacteria > Alphaproteobacteria > Mesorhizobium)
The steps and any description are KEGG's general ones. This genome's genes are matched to them by orthology.

Reaction sequence 1 (genes listed for only part of it)
1. D-Erythrose 4-phosphate <=> 4-Phospho-D-erythronate. Reaction R01825. No gene is listed for this step.
2. 4-Phospho-D-erythronate <=> 2-Oxo-3-hydroxy-4-phosphobutanoate. Reaction R04210. No gene is listed for this step.
3. 2-Oxo-3-hydroxy-4-phosphobutanoate <=> O-Phospho-4-hydroxy-L-threonine. O-Phospho-4-hydroxy-L-threonine + 2-Oxoglutarate <=> 2-Oxo-3-hydroxy-4-phosphobutanoate + L-Glutamate (R05085, EC 2.6.1.52). Catalysed by phosphoserine aminotransferase: A9174_06480.
4. O-Phospho-4-hydroxy-L-threonine => 2-Amino-3-oxo-4-phosphonooxybutyrate. O-Phospho-4-hydroxy-L-threonine + NAD+ <=> 2-Amino-3-oxo-4-phosphonooxybutyrate + NADH + H+ (R05681, EC 1.1.1.262). Catalysed by 4-hydroxythreonine-4-phosphate dehydrogenase: A9174_26980.
5. 2-Amino-3-oxo-4-phosphonooxybutyrate => 3-Amino-2-oxopropyl phosphate. 2-Amino-3-oxo-4-phosphonooxybutyrate <=> 3-Amino-2-oxopropyl phosphate + CO2 (R07406, EC 1.1.1.262). Catalysed by 4-hydroxythreonine-4-phosphate dehydrogenase: A9174_26980.
6. 3-Amino-2-oxopropyl phosphate => Pyridoxine phosphate. 3-Amino-2-oxopropyl phosphate + 1-Deoxy-D-xylulose 5-phosphate <=> Pyridoxine phosphate + Orthophosphate + 2 H2O (R05838, EC 2.6.99.2). Catalysed by pyridoxine 5-phosphate synthase: A9174_18965.
7. Pyridoxine phosphate => Pyridoxal phosphate. Pyridoxine phosphate + Oxygen <=> Hydrogen peroxide + Pyridoxal phosphate (R00278, EC 1.4.3.5). Catalysed by pyridoxamine 5'-phosphate oxidase: A9174_28590.

Further reactions
* O-Phospho-4-hydroxy-L-threonine => 4-Hydroxy-L-threonine. O-Phospho-4-hydroxy-L-threonine + H2O <=> 4-Hydroxy-L-threonine + Orthophosphate (R05086, EC 4.2.3.1). Catalysed by threonine synthase: A9174_28355, A9174_34635.
* Pyridoxine <=> Pyridoxal. Pyridoxine + NADP+ <=> Pyridoxal + NADPH + H+ (R01708, EC 1.1.1.65). Catalysed by pyridoxine 4-dehydrogenase: A9174_16165.
* Pyridoxal => Pyridoxal phosphate. ATP + Pyridoxal <=> ADP + Pyridoxal phosphate (R00174, EC 2.7.1.35). Catalysed by pyridoxine kinase: A9174_05665.
* Pyridoxal <=> 4-Pyridoxolactone. Pyridoxal + NAD+ <=> 4-Pyridoxolactone + NADH + H+ (R01707, EC 1.1.1.107). Catalysed by pyridoxal 4-dehydrogenase: A9174_14100.
* 4-Pyridoxolactone => 4-Pyridoxate. 4-Pyridoxolactone + H2O <=> 4-Pyridoxate (R02992, EC 3.1.1.27). Catalysed by 4-pyridoxolactonase: A9174_14090.
* 4-Pyridoxate => 2-Methyl-3-hydroxy-5-formylpyridine-4-carboxylate. 4-Pyridoxate + Acceptor <=> 2-Methyl-3-hydroxy-5-formylpyridine-4-carboxylate + Reduced acceptor (R02993, EC 1.1.99.42). Catalysed by 4-pyridoxate dehydrogenase: A9174_14040.
* 2-Methyl-3-hydroxy-5-formylpyridine-4-carboxylate => 3-Hydroxy-2-methylpyridine-4,5-dicarboxylate. 3-Hydroxy-2-methylpyridine-4,5-dicarboxylate + NADH + H+ <=> 2-Methyl-3-hydroxy-5-formylpyridine-4-carboxylate + H2O + NAD+ (R04524, EC 1.2.1.100). Catalysed by 5-formyl-3-hydroxy-2-methylpyridine 4-carboxylic acid 5-dehydrogenase: A9174_14045.
* 3-Hydroxy-2-methylpyridine-4,5-dicarboxylate => 3-Hydroxy-2-methylpyridine-5-carboxylate. 3-Hydroxy-2-methylpyridine-4,5-dicarboxylate <=> 3-Hydroxy-2-methylpyridine-5-carboxylate + CO2 (R03461, EC 4.1.1.51). Catalysed by 3-hydroxy-2-methylpyridine-4,5-dicarboxylate 4-decarboxylase: A9174_14035.
* 3-Hydroxy-2-methylpyridine-5-carboxylate => 2-(Acetamidomethylene)succinate. 3-Hydroxy-2-methylpyridine-5-carboxylate + Oxygen + NADH + H+ <=> 2-(Acetamidomethylene)succinate + NAD+ (R03385, EC 1.14.13.242). Catalysed by 2-methyl-3-hydroxypyridine 5-carboxylic acid dioxygenase: A9174_14020.
* 2-(Acetamidomethylene)succinate => Succinate semialdehyde. 2-(Acetamidomethylene)succinate + 2 H2O <=> Acetate + Succinate semialdehyde + Ammonia + CO2 (R01649, EC 3.5.1.29). Catalysed by 2-(acetamidomethylene)succinate hydrolase: A9174_14015.
* 3-Hydroxy-2-methylpyridine-5-carboxylate => 2-(Acetamidomethylene)succinate. 3-Hydroxy-2-methylpyridine-5-carboxylate + Oxygen + NADPH + H+ <=> 2-(Acetamidomethylene)succinate + NADP+ (R03386, EC 1.14.13.242). Catalysed by 2-methyl-3-hydroxypyridine 5-carboxylic acid dioxygenase: A9174_14020.
* Pyridoxine <=> Pyridoxal. Pyridoxine + Oxygen <=> Pyridoxal + Hydrogen peroxide (R01711, EC 1.1.3.12, 1.4.3.5). Catalysed by pyridoxamine 5'-phosphate oxidase: A9174_28590; pyridoxine 4-oxidase: A9174_14005.
* Pyridoxine => Pyridoxine phosphate. ATP + Pyridoxine <=> ADP + Pyridoxine phosphate (R01909, EC 2.7.1.35). Catalysed by pyridoxine kinase: A9174_05665.
* Pyridoxamine phosphate => Pyridoxal phosphate. Pyridoxamine phosphate + H2O + Oxygen <=> Pyridoxal phosphate + Ammonia + Hydrogen peroxide (R00277, EC 1.4.3.5). Catalysed by pyridoxamine 5'-phosphate oxidase: A9174_28590.
* Pyridoxamine <=> Pyridoxal. Pyridoxamine + H2O + Oxygen <=> Pyridoxal + Ammonia + Hydrogen peroxide (R01710, EC 1.4.3.5). Catalysed by pyridoxamine 5'-phosphate oxidase: A9174_28590.
* Pyridoxamine <=> Pyridoxal. Pyridoxamine + Pyruvate <=> Pyridoxal + L-Alanine (R01712, EC 2.6.1.30). Catalysed by pyridoxamine---pyruvate transaminase: A9174_14095.
* Pyridoxamine => Pyridoxamine phosphate. ATP + Pyridoxamine <=> ADP + Pyridoxamine phosphate (R02493, EC 2.7.1.35). Catalysed by pyridoxine kinase: A9174_05665.

Name of this pathway: Vitamin B6 metabolism - Mesorhizobium loti NZP2037
KEGG pathway mln00750
Class: Metabolism > Metabolism of cofactors and vitamins
